A KEGG organism pathway
Organism: Kiritimatiella glycovorans (Prokaryotes > Bacteria > Kiritimatiellota > Kiritimatiella)
The steps and any description are KEGG's general ones. This genome's genes are matched to them by orthology.

## Reactions
  4-Hydroxy-2-oxopentanoate => Acetaldehyde + Pyruvate. Acetaldehyde + Pyruvate <=> 4-Hydroxy-2-oxopentanoate (R00750, EC 4.1.3.39). Catalysed by 4-hydroxy 2-oxovalerate aldolase: L21SP4_00717.
  Glutaconyl-1-CoA => Crotonoyl-CoA. Glutaconyl-1-CoA <=> Crotonoyl-CoA + CO2 (R03028, EC 1.3.8.6, 7.2.4.5). Catalysed by carboxybiotin decarboxylase: L21SP4_00825.

The pathway described above: Benzoate degradation - Kiritimatiella glycovorans
KEGG pathway vbl00362
Class: Metabolism > Xenobiotics biodegradation and metabolism
